Organism: Methanosphaera stadtmanae DSM 3091, genome GCF_000012545.1 (Euryarchaeota); 2 of 12 orthologous groups of one pathway present.

- MenE/FadK, O-succinylbenzoic acid-CoA ligase (COG0318; EC 6.2.1.26): MSP_RS02255 (WP_011406047.1, 489 aa)
- FadM, 1,4-dihydroxy-2-naphthoyl-CoA hydrolase (COG0824; EC 3.1.2.28): MSP_RS05940 (WP_011406778.1, 161 aa)
Not found in this genome: MenF (COG1169), MenD (COG1165), MenH (COG0596), MenC (COG1441), MenB (COG0447), MenA (COG1575), MqnA (COG1427), Add (COG1816), MtnN (COG0775), MqnD (COG2107)

Pathway or system: Menaquinone biosynthesis.
